MapMan bin: RNA processing > organelle machinery > RNA modification
Species: Schrenkiella parvula
Database: MapMan bin assignment (PLAZA 5.0)
Identifier: 16.11.3
Parent bin: RNA processing > organelle machinery
Child terms with annotated genes: RNA processing > organelle machinery > RNA modification > tRNA modification (2); RNA processing > organelle machinery > RNA modification > rRNA methylation (1); RNA processing > organelle machinery > RNA modification > C-to-U RNA editing (89); RNA processing > organelle machinery > RNA modification > A-to-I RNA editing (1)

RNA processing > organelle machinery > RNA modification > tRNA modification (2):
Sp1g37990, Sp5g33150

RNA processing > organelle machinery > RNA modification > rRNA methylation (1):
- Sp6g32580

RNA processing > organelle machinery > RNA modification > C-to-U RNA editing (89):
Sp1g04560, Sp1g04940, Sp1g06730, Sp1g09630, Sp1g10070, Sp1g11430, Sp1g13840, Sp1g13870, Sp1g15740, Sp1g17560, Sp1g22860, Sp1g35510, Sp1g37970, Sp2g00450, Sp2g02380, Sp2g04830, Sp2g06170, Sp2g09610, Sp2g14020, Sp2g14680, Sp2g15910, Sp2g19300, Sp2g24330, Sp2g30210, Sp3g01390,
Sp3g02560, Sp3g04090, Sp3g05770, Sp3g07490, Sp3g09690, Sp3g10930, Sp3g12100, Sp3g13200, Sp3g13870, Sp3g16130, Sp3g17080, Sp3g18960, Sp3g19960, Sp3g20450, Sp3g21550, Sp3g22660, Sp3g27000, Sp3g28400, Sp3g28930, Sp4g04850, Sp4g04980, Sp4g12460, Sp4g15760, Sp4g17460, Sp4g25500,
Sp4g26960, Sp4g27390, Sp5g00180, Sp5g05170, Sp5g08390, Sp5g12900, Sp5g13510, Sp5g14920, Sp5g25835, Sp5g27610, Sp5g29410, Sp5g29750, Sp5g35540, Sp6g14800, Sp6g15250, Sp6g16530, Sp6g17650, Sp6g25370, Sp6g26460, Sp6g30720, Sp6g34410, Sp6g34650, Sp6g36320, Sp7g11680, Sp7g11860,
Sp7g13000, Sp7g13980, Sp7g15510, Sp7g17450, Sp7g18480, Sp7g19370, Sp7g28610, Sp7g30220, Sp7g30240, Sp7g35040, Sp7g35650, SpUn0004_0260, SpUn0026_0010, SpUn0157_0020

RNA processing > organelle machinery > RNA modification > A-to-I RNA editing (1):
Sp5g23820
